Pathway: Cysteine and methionine metabolism - Geobacillus stearothermophilus
KEGG pathway gse00270
Organism: Geobacillus stearothermophilus (Prokaryotes > Bacteria > Bacilli > Geobacillus)
Derived from the reference map by orthology, which does not show that the pathway is active here.
Class: Metabolism > Amino acid metabolism

Cysteine and methionine are sulfur-containing amino acids. Cysteine is synthesized from serine through different pathways in different organism groups. In bacteria and plants, cysteine is converted from serine (via acetylserine) by transfer of hydrogen sulfide. In animals, methionine-derived homocysteine is used as sulfur source and its condensation product with serine (cystathionine) is converted to cysteine. Cysteine is metabolized to pyruvate in multiple routes. Methionine is an essential amino acid, which animals cannot synthesize. In bacteria and plants, methionine is synthesized from aspartate. S-Adenosylmethionine (SAM), synthesized from methionine and ATP, is a methyl group donor in many important transfer reactions including DNA methylation for regulation of gene expression. SAM may also be used to regenerate methionine in the methionine salvage pathway.

Methionine salvage pathway (module M00034, complete in this genome):
Step 1: L-Methionine => S-Adenosyl-L-methionine. Orthophosphate + Diphosphate + S-Adenosyl-L-methionine <=> ATP + L-Methionine + H2O (R00177, EC 2.5.1.6). Catalysed by S-adenosylmethionine synthetase: GT50_05795.
Step 2: S-Adenosyl-L-methionine => S-Adenosylmethioninamine. S-Adenosyl-L-methionine + H+ <=> S-Adenosylmethioninamine + CO2 (R00178, EC 4.1.1.50). Catalysed by S-adenosylmethionine decarboxylase: GT50_05115.
Step 3: S-Adenosylmethioninamine => 5'-Methylthioadenosine. S-Adenosylmethioninamine + Putrescine <=> 5'-Methylthioadenosine + Spermidine (R01920, EC 2.5.1.16). Catalysed by spermidine synthase: GT50_17765, GT50_08770.
Step 4: 5'-Methylthioadenosine => 5-Methylthio-D-ribose. 5'-Methylthioadenosine + H2O <=> Adenine + 5-Methylthio-D-ribose (R01401, EC 3.2.2.9). Catalysed by adenosylhomocysteine nucleosidase: GT50_04130.
Step 5: 5-Methylthio-D-ribose => S-Methyl-5-thio-D-ribose 1-phosphate. ATP + 5-Methylthio-D-ribose <=> ADP + S-Methyl-5-thio-D-ribose 1-phosphate (R04143, EC 2.7.1.100). Catalysed by 5-methylthioribose kinase: mtnK (GT50_14435).
  Alternative to steps 4-5: 5'-Methylthioadenosine => S-Methyl-5-thio-D-ribose 1-phosphate. 5'-Methylthioadenosine + Orthophosphate <=> Adenine + S-Methyl-5-thio-D-ribose 1-phosphate (R01402, EC 2.4.2.28). Catalysed by purine-nucleoside/S-methyl-5'-thioadenosine phosphorylase / adenosine deaminase: GT50_02955.
Step 6: S-Methyl-5-thio-D-ribose 1-phosphate <=> S-Methyl-5-thio-D-ribulose 1-phosphate (R04420, EC 5.3.1.23). Catalysed by methylthioribose-1-phosphate isomerase: mtnA (GT50_14430).
Step 7: S-Methyl-5-thio-D-ribulose 1-phosphate => 2,3-Diketo-5-methylthiopentyl-1-phosphate. S-Methyl-5-thio-D-ribulose 1-phosphate <=> 2,3-Diketo-5-methylthiopentyl-1-phosphate + H2O (R07392, EC 4.2.1.109). Catalysed by methylthioribulose-1-phosphate dehydratase: mtnB (GT50_14460).
Step 8: 2,3-Diketo-5-methylthiopentyl-1-phosphate <=> 2-Hydroxy-3-keto-5-methylthiopentenyl-1-phosphate (R07393, EC 5.3.2.5). Catalysed by 2,3-diketo-5-methylthiopentyl-1-phosphate enolase: mtnW (GT50_14450).
Step 9: 2-Hydroxy-3-keto-5-methylthiopentenyl-1-phosphate => 1,2-Dihydroxy-5-(methylthio)pent-1-en-3-one. 2-Hydroxy-3-keto-5-methylthiopentenyl-1-phosphate + H2O <=> 1,2-Dihydroxy-5-(methylthio)pent-1-en-3-one + Orthophosphate (R07394, EC 3.1.3.87). Catalysed by 2-hydroxy-3-keto-5-methylthiopentenyl-1-phosphate phosphatase: mtnX (GT50_14455).
Step 10: 1,2-Dihydroxy-5-(methylthio)pent-1-en-3-one => 4-Methylthio-2-oxobutanoic acid. 1,2-Dihydroxy-5-(methylthio)pent-1-en-3-one + Oxygen <=> 4-Methylthio-2-oxobutanoic acid + Formate (R07364, EC 1.13.11.54). Catalysed by 1,2-dihydroxy-3-keto-5-methylthiopentene dioxygenase: GT50_14465.
Step 11: 4-Methylthio-2-oxobutanoic acid <=> L-Methionine. L-Glutamine + 4-Methylthio-2-oxobutanoic acid <=> 2-Oxoglutaramate + L-Methionine (R12507, EC 2.6.1.117). Catalysed by L-glutamine---4-(methylsulfanyl)-2-oxobutanoate aminotransferase: GT50_14445.

Methionine biosynthesis, aspartate => homoserine => methionine (module M00017, complete in this genome):
Step 1: L-Aspartate => 4-Phospho-L-aspartate. ATP + L-Aspartate <=> ADP + 4-Phospho-L-aspartate (R00480, EC 2.7.2.4). Catalysed by aspartate kinase: GT50_07890, GT50_02130.
Step 2: 4-Phospho-L-aspartate => L-Aspartate 4-semialdehyde. L-Aspartate 4-semialdehyde + Orthophosphate + NADP+ <=> 4-Phospho-L-aspartate + NADPH + H+ (R02291, EC 1.2.1.11). Catalysed by aspartate-semialdehyde dehydrogenase: GT50_02135.
Step 3: L-Aspartate 4-semialdehyde <=> L-Homoserine. L-Homoserine + NAD+ <=> L-Aspartate 4-semialdehyde + NADH + H+ (R01773, EC 1.1.1.3). Catalysed by homoserine dehydrogenase: GT50_06480. Alternatively: L-Homoserine + NADP+ <=> L-Aspartate 4-semialdehyde + NADPH + H+ (R01775, EC 1.1.1.3). Catalysed by homoserine dehydrogenase: GT50_06480.
Step 4: L-Homoserine <=> O-Succinyl-L-homoserine. Succinyl-CoA + L-Homoserine <=> CoA + O-Succinyl-L-homoserine (R01777, EC 2.3.1.46). Catalysed by homoserine O-succinyltransferase/O-acetyltransferase: GT50_18130.
Step 5: O-Succinyl-L-homoserine => L-Cystathionine. O-Succinyl-L-homoserine + L-Cysteine <=> L-Cystathionine + Succinate (R03260, EC 2.5.1.48). Catalysed by cystathionine gamma-synthase: GT50_14020.
Step 6: From the product of step 3: L-Homoserine => O-Phospho-L-homoserine. ATP + L-Homoserine <=> ADP + O-Phospho-L-homoserine (R01771, EC 2.7.1.39). Catalysed by homoserine kinase: GT50_06470.
Step 7: O-Phospho-L-homoserine => L-Cystathionine. Reaction R13363. No gene is listed for this step.
Step 8: L-Cystathionine => L-Homocysteine. L-Cystathionine + H2O <=> L-Homocysteine + Ammonia + Pyruvate (R01286, EC 4.4.1.13). Catalysed by cysteine-S-conjugate beta-lyase: GT50_14025; cysteine-S-conjugate beta-lyase: GT50_06285.
Step 9: L-Homocysteine => L-Methionine. 5-Methyltetrahydrofolate + L-Homocysteine <=> Tetrahydrofolate + L-Methionine (R00946, EC 2.1.1.13). Catalysed by 5-methyltetrahydrofolate--homocysteine methyltransferase: GT50_13200; methionine synthase / methylenetetrahydrofolate reductase (NADH): GT50_13205.

Cysteine biosynthesis, methionine => cysteine (module M00609, complete in this genome):
Step 1: L-Methionine => S-Adenosyl-L-methionine. Reaction R00177 (GT50_05795), as in step 1 of module M00034.
Step 2: S-Adenosyl-L-methionine <=> S-Adenosyl-L-homocysteine (R10404, EC 2.1.1.-). Catalysed by putative AdoMet-dependent methyltransferase: GT50_04135.
Step 3: S-Adenosyl-L-homocysteine => S-Ribosyl-L-homocysteine. S-Adenosyl-L-homocysteine + H2O <=> S-Ribosyl-L-homocysteine + Adenine (R00194, EC 3.2.2.9). Catalysed by adenosylhomocysteine nucleosidase: GT50_04130.
Step 4: S-Ribosyl-L-homocysteine => L-Homocysteine. S-Ribosyl-L-homocysteine <=> (S)-4,5-Dihydroxypentane-2,3-dione + L-Homocysteine (R01291, EC 4.4.1.21). Catalysed by S-ribosylhomocysteine lyase: GT50_05880.
Step 5: L-Homocysteine => L-Cystathionine. O-Acetyl-L-serine + L-Homocysteine <=> L-Cystathionine + Acetate (R10305, EC 2.5.1.134). Catalysed by cystathionine beta-synthase (O-acetyl-L-serine): GT50_04125.
Step 6: L-Cystathionine <=> L-Cysteine. L-Cystathionine + H2O <=> L-Cysteine + Ammonia + 2-Oxobutanoate (R01001, EC 4.4.1.1). Catalysed by cystathionine gamma-lyase / homocysteine desulfhydrase: GT50_04120.

Cysteine biosynthesis, serine => cysteine (module M00021, complete in this genome):
Step 1: L-Serine <=> O-Acetyl-L-serine. L-Serine + Acetyl-CoA <=> O-Acetyl-L-serine + CoA (R00586, EC 2.3.1.30). Catalysed by serine O-acetyltransferase: GT50_09910.
Step 2: O-Acetyl-L-serine + Hydrogen sulfide => L-Cysteine. O-Acetyl-L-serine + Hydrogen sulfide <=> L-Cysteine + Acetate (R00897, EC 2.5.1.47). Catalysed by cysteine synthase: GT50_09730, GT50_00155.

Further reactions:
  Methanethiol => L-Methionine. O-Acetyl-L-homoserine + Methanethiol <=> L-Methionine + Acetate (R00651, EC 2.5.1.49). Catalysed by O-acetylhomoserine (thiol)-lyase: GT50_11085.
  1,2-Dihydroxy-5-(methylthio)pent-1-en-3-one => 3-(Methylthio)propanoate. 1,2-Dihydroxy-5-(methylthio)pent-1-en-3-one + Oxygen <=> 3-(Methylthio)propanoate + Formate + CO (R07363, EC 1.13.11.53). Catalysed by 1,2-dihydroxy-3-keto-5-methylthiopentene dioxygenase: GT50_14465.
  L-Homoserine => O-Acetyl-L-homoserine. Acetyl-CoA + L-Homoserine <=> CoA + O-Acetyl-L-homoserine (R01776, EC 2.3.1.31). Catalysed by homoserine O-succinyltransferase/O-acetyltransferase: GT50_18130.
  O-Acetyl-L-homoserine => L-Homocysteine. O-Acetyl-L-homoserine + Hydrogen sulfide <=> L-Homocysteine + Acetate (R01287, EC 2.5.1.49). Catalysed by O-acetylhomoserine (thiol)-lyase: GT50_11085.
  O-Acetyl-L-homoserine => L-Homocysteine. O-Acetyl-L-homoserine + Thiosulfate + Thioredoxin + H+ <=> L-Homocysteine + Sulfite + Thioredoxin disulfide + Acetate (R02026). Catalysed by cystathionine gamma-synthase: GT50_14020; O-acetylhomoserine (thiol)-lyase: GT50_11085.
  O-Acetyl-L-homoserine => L-Cystathionine. O-Acetyl-L-homoserine + L-Cysteine <=> L-Cystathionine + Acetate (R03217, EC 2.5.1.48). Catalysed by cystathionine gamma-synthase: GT50_14020.
  O-Succinyl-L-homoserine => 2-Oxobutanoate. O-Succinyl-L-homoserine + H2O <=> 2-Oxobutanoate + Succinate + Ammonia (R00999, EC 2.5.1.48). Catalysed by cystathionine gamma-synthase: GT50_14020.
  2-Oxobutanoate <=> (S)-2-Aminobutanoate. (S)-2-Aminobutanoate + 2-Oxoglutarate <=> 2-Oxobutanoate + L-Glutamate (R10991, EC 2.6.1.42). Catalysed by branched-chain amino acid aminotransferase: GT50_04775.
  O-Succinyl-L-homoserine => L-Homocysteine. O-Succinyl-L-homoserine + Hydrogen sulfide <=> L-Homocysteine + Succinate (R01288, EC 2.5.1.48). Catalysed by cystathionine gamma-synthase: GT50_14020.
  L-Cysteine <=> Pyruvate. L-Cysteine + H2O <=> Hydrogen sulfide + Pyruvate + Ammonia (R00782, EC 4.4.1.1, 4.4.1.13). Catalysed by cysteine-S-conjugate beta-lyase: GT50_14025; cysteine-S-conjugate beta-lyase: GT50_06285; cystathionine gamma-lyase / homocysteine desulfhydrase: GT50_04120.
  3-Sulfino-L-alanine => 3-Sulfinylpyruvate. 3-Sulfino-L-alanine + 2-Oxoglutarate <=> 3-Sulfinylpyruvate + L-Glutamate (R02619, EC 2.6.1.1). Catalysed by aspartate aminotransferase: GT50_16340.
  Mercaptopyruvate => 3-Mercaptolactate. 3-Mercaptolactate + NAD+ <=> Mercaptopyruvate + NADH + H+ (R03104, EC 1.1.1.27). Catalysed by L-lactate dehydrogenase: GT50_12230.
  Mercaptopyruvate => Pyruvate. Mercaptopyruvate + Thioredoxin <=> Hydrogen sulfide + Pyruvate + Thioredoxin disulfide (R03105, EC 2.8.1.2). Catalysed by thiosulfate/3-mercaptopyruvate sulfurtransferase: GT50_19160, GT50_19315.
  L-Cysteine <=> Mercaptopyruvate. L-Cysteine + 2-Oxoglutarate <=> Mercaptopyruvate + Glutamate (R00896, EC 2.6.1.1). Catalysed by aspartate aminotransferase: GT50_16340.
  L-Cysteate <=> 3-Sulfopyruvate. L-Cysteate + 2-Oxoglutarate <=> 3-Sulfopyruvate + L-Glutamate (R02433, EC 2.6.1.1). Catalysed by aspartate aminotransferase: GT50_16340.
  L-Cystine => Thiocysteine. L-Cystine + H2O <=> Pyruvate + Ammonia + Thiocysteine (R02408, EC 4.4.1.1, 4.4.1.13). Catalysed by cysteine-S-conjugate beta-lyase: GT50_14025; cysteine-S-conjugate beta-lyase: GT50_06285; cystathionine gamma-lyase / homocysteine desulfhydrase: GT50_04120.
  L-Serine => Dehydroalanine. L-Serine <=> Dehydroalanine + H2O (R00590, EC 4.3.1.17). Catalysed by L-serine dehydratase: GT50_02605, GT50_02610.
  O-Phospho-L-serine <=> 3-Phosphonooxypyruvate. O-Phospho-L-serine + 2-Oxoglutarate <=> 3-Phosphonooxypyruvate + L-Glutamate (R04173, EC 2.6.1.52). Catalysed by phosphoserine aminotransferase: GT50_12840.
  3-Phosphonooxypyruvate <=> 3-Phospho-D-glycerate. 3-Phospho-D-glycerate + NAD+ <=> 3-Phosphonooxypyruvate + NADH + H+ (R01513, EC 1.1.1.95). Catalysed by D-3-phosphoglycerate dehydrogenase / 2-oxoglutarate reductase: GT50_15920.
  O-Phospho-L-serine => L-Cysteine. O-Phospho-L-serine + Hydrogen sulfide <=> L-Cysteine + Orthophosphate (R07274, EC 2.5.1.47). Catalysed by cysteine synthase: GT50_09730, GT50_00155.
  L-Methionine S-oxide => L-Methionine. L-Methionine + Thioredoxin disulfide + H2O <=> L-Methionine S-oxide + Thioredoxin (R02025, EC 1.8.4.14). Catalysed by L-methionine (R)-S-oxide reductase: GT50_05510.
  (2R)-3-Sulfolactate <=> 3-Sulfopyruvate. (2R)-3-Sulfolactate + NAD+ <=> 3-Sulfopyruvate + NADH + H+ (R07136, EC 1.1.1.37). Catalysed by malate dehydrogenase: GT50_05160.

Modules complete in this genome:
  Cysteine biosynthesis, serine => cysteine (M00021)
  Methionine salvage pathway (M00034)
  Methionine biosynthesis, aspartate => homoserine => methionine (M00017)
  Cysteine biosynthesis, methionine => cysteine (M00609)
